AGORA2 Rhodococcus equi 103S: Citric acid cycle
Organism: Rhodococcus equi 103S
20 reactions and 29 genes.

- Citrate <-> cis-Aconitate + H2O in the cytosol. aconitase (half-reaction A, Citrate hydro-lyase) (EC 4.2.1.3), encoded by (WP_005513337.1 or REQ_RS10990) and unknown gene. MetaNetX MNXR443.
- cis-Aconitate + H2O <-> Isocitrate in the cytosol. aconitase (half-reaction B, Isocitrate hydro-lyase) (EC 4.2.1.3), encoded by unknown gene and (REQ_RS10990 or WP_005513337.1). MetaNetX MNXR30609.
- Isocitrate + NADP+ -> 2-Oxoglutarate + CO2 + NADPH in the cytosol. Isocitrate Dehydrogenase (NADP) (EC 1.1.1.42), encoded by 685727.3.3444_7.peg.
- 2-Oxoglutarate + H+ + Thiamine diphosphate -> 3-Carboxy-1-hydroxypropyl-ThPP + CO2 in the cytosol. 2-oxoglutarate dehydrogenase (EC 1.2.4.2), encoded by 685727.3.1473_11.peg. MetaNetX MNXR70375.
- 3-Carboxy-1-hydroxypropyl-ThPP + lipoamide <-> S-Succinyldihydrolipoamide + Thiamine diphosphate in the cytosol. 3-Carboxy-1-hydroxypropyl-ThPP:lipoamide (EC 1.2.4.2), encoded by 685727.3.1473_11.peg. MetaNetX MNXR79613.
- Isocitrate -> glyoxylate + Succinate in the cytosol. Isocitrate lyase (EC 4.1.3.1), encoded by 685727.3.3836_41.peg. MetaNetX MNXR31733.
- FAD + Succinate -> FADH2 + Fumarate in the cytosol. succinate dehydrogenase, encoded by REQ_RS16825 or REQ_RS16830 or (unknown gene and (REQ_RS16840 or REQ_RS13295) and (REQ_RS16835 or WP_005518565.1 or REQ_RS13300)) or (REQ_RS06800 or REQ_RS21705).
- Fumarate + Ubiquinol-8 -> Ubiquinone-8 + Succinate in the cytosol. fumarate reductase (EC 1.3.99.1), no gene assigned.
- Ubiquinone-8 + Succinate -> Fumarate + Ubiquinol-8 in the cytosol. succinate dehydrogenase (irreversible) (EC 1.3.5.2), encoded by 685727.3.3433_29.peg or 685727.3.3434_33.peg. MetaNetX MNXR69008.
- Fumarate + H2O <-> L-malate in the cytosol. Fumarase (EC 4.2.1.2), encoded by 685727.3.1311_36.peg or 685727.3.1355_34.peg. Rhea 12463; KEGG R01082; MetaNetX MNXR99705.
- FAD + L-malate -> FADH2 + Oxaloacetate in the cytosol. (S)-Malate:FAD oxidoreductase, irreversible, encoded by WP_037085377.1 or REQ_RS09155.
- L-malate + NAD+ <-> H+ + NADH + Oxaloacetate in the cytosol. Malate Dehydrogenase (EC 1.1.1.299, 1.1.1.37), encoded by 685727.3.2099_38.peg. Rhea 21435; KEGG R00342; MetaNetX MNXR101439.
- ITP(3-) + Oxaloacetate -> CO2 + IDP(3-) + Phosphoenolpyruvate in the cytosol. ITP oxaloacetate carboxy lyase adding ITP phosphoenolpyruvate forming, irreversible, encoded by REQ_RS10645.
- Oxaloacetate <-> enol-Oxaloacetate in the cytosol. Oxaloacetate keto-enol-isomerase, encoded by WP_005516693.1 or WP_013414377.1.
- Citrate + CoA + H+ <-> Acetyl-CoA + H2O + Oxaloacetate in the cytosol. Oxaloacetate synthase, reversible (EC 2.3.3.1, 2.3.3.3, 4.1.3.7), encoded by 685727.3.986.peg or 685727.3.990.peg. MetaNetX MNXR1298.
- L-malate + NAD+ -> CO2 + NADH + Pyruvate in the cytosol. malic enzyme (NAD) (EC 1.1.1.38), encoded by REQ_RS07115. MetaNetX MNXR3470.
- Menaquinone 8 + Succinate -> Fumarate + Menaquinol 8 in the cytosol. succinate dehydrogenase (irreversible) (menaquinone8), encoded by 685727.3.3433_29.peg or 685727.3.3434_33.peg.
- ATP + CoA + Succinate <-> ADP + phosphate + Succinyl-CoA in the cytosol. succinyl-CoA synthetase (ADP-forming) (EC 6.2.1.5), encoded by 685727.3.1133_21.peg or 685727.3.1134_20.peg. MetaNetX MNXR4958.
- dihydrolipoamide + Succinyl-CoA -> S-Succinyldihydrolipoamide + CoA in the cytosol. succinyl-CoA:enzyme N6-(dihydrolipoyl)lysine S-succinyltransferase, irreversible, encoded by 685727.3.1473_11.peg.
- FADH2 + Ubiquinone-8 <-> FAD + Ubiquinol-8 in the cytosol. succinate dehyrdogenase (EC 1.3.99.1), encoded by ((REQ_RS16835 or WP_005518565.1 or REQ_RS13300) and (REQ_RS16840 or REQ_RS13295)) or REQ_RS16825 or REQ_RS16830. MetaNetX MNXR84240.